One subsystem of Minicystis-rosea (paromita98/RECONSTRUCTION-OF-GENOME-SCALE-METABOLIC-MODEL), a genome-scale metabolic model of Minicystis rosea: 7 reactions and 2 genes.

- ATP + FMN <-> PPi + FAD in the cytosol. ATP:FMN adenylyltransferase (EC 2.7.7.2), no gene assigned.
- H+ + H2O + 2,5-Diamino-6-(5'-phosphoribosylamino)-4-pyrimidineone -> NH3 + 5-Amino-6--5-phosphoribosylaminouracil in the cytosol. 2,5-Diamino-6-hydroxy-4-(5-phosphoribosylamino)-pyrimidine 2-aminohydrolase (EC 3.5.4.26), encoded by NZ_CP016211_1_3423987_3422896.
- D-Ribulose5-phosphate -> H+ + Formate + 3-4-dihydroxy-2-butanone4-phosphate in the cytosol. D-ribulose 5-phosphate formate-lyase (L-3,4-dihydroxybutan-2-one 4-phosphate-forming) (EC 4.1.99.12), encoded by NZ_CP016211_1_9498359_9497274.
- 4--1-D-Ribitylamino-5-aminouracil + 3-4-dihydroxy-2-butanone4-phosphate <-> H+ + 2 H2O + 6-7-Dimethyl-8--1-D-ribityllumazine + Phosphate in the cytosol. 5-amino-6-(D-ribitylamino)uracil butanedionetransferase (EC 2.5.1.78), no gene assigned.
- H+ + 2 6-7-Dimethyl-8--1-D-ribityllumazine -> Riboflavin + 4--1-D-Ribitylamino-5-aminouracil in the cytosol. 6,7-Dimethyl-8-(1-D-ribityl)lumazine:6,7-dimethyl-8-(1-D-ribityl)lumazine 2,3-butanediyltransferase (EC 2.5.1.9), no gene assigned.
- H+ + H2O + 2,5-diamino-6-ribitylamino-4(3H)-pyrimidinone 5'-phosphate -> NH3 + 5-Amino-6--5-phosphoribitylaminouracil in the cytosol. 2,5-diamino-6-ribitylamino-4(3H)-pyrimidinone 5'-phosphate deaminase (EC 3.5.4.26), encoded by NZ_CP016211_1_3423987_3422896.
- H2O + 5-Amino-6--5-phosphoribitylaminouracil -> 4--1-D-Ribitylamino-5-aminouracil + Phosphate in the cytosol. pyrimidine phosphatase (EC 3.1.3.104), no gene assigned.

Genes: NZ_CP016211_1_3423987_3422896, NZ_CP016211_1_9498359_9497274

Subsystem: flavin biosynthesis II (archaea)